Photosynthesis > photophosphorylation > photosystem II > PS-II complex > component PsbL
Physcomitrium patens, MapMan bin assignment (MapMan store resource 542)

Identifier: 1.1.1.2.6
Parent bin: Photosynthesis > photophosphorylation > photosystem II > PS-II complex

Genes assigned to this bin (1):
- q6yxl7|psbl_phypa
